A KEGG organism pathway
Organism: Kosakonia oryzae (Prokaryotes > Bacteria > Enterobacteria > Kosakonia)
Derived from the reference map by orthology, which does not show that the pathway is active here.

Reactions:
  (3S)-3-Hydroxyadipyl-CoA => 3-Oxoadipyl-CoA. (3S)-3-Hydroxyadipyl-CoA + NAD+ <=> 3-Oxoadipyl-CoA + NADH + H+ (R06941, EC 1.1.1.157). Catalysed by 3-hydroxybutyryl-CoA dehydrogenase: AWR26_03330.
  Phenyllactate <=> Phenylpyruvate. Phenyllactate + NAD+ <=> Phenylpyruvate + NADH + H+ (R01370, EC 1.1.1.237). Catalysed by hydroxycarboxylate dehydrogenase B: AWR26_07420.
  Phenylpyruvate <=> L-Phenylalanine. L-Phenylalanine + 2-Oxoglutarate <=> Phenylpyruvate + L-Glutamate (R00694, EC 2.6.1.1, 2.6.1.57, 2.6.1.9). Catalysed by aspartate aminotransferase: AWR26_16345; histidinol-phosphate aminotransferase: hisC (AWR26_09115); aromatic-amino-acid transaminase: AWR26_03045, tyrB (AWR26_23660).
  D-Phenylalanine => Phenylpyruvate. D-Phenylalanine + H2O + Quinone <=> Phenylpyruvate + Ammonia + Hydroquinone (R01374, EC 1.4.5.1). Catalysed by D-amino-acid dehydrogenase: AWR26_10710.
  D-Phenylalanine <=> Phenylpyruvate. D-Phenylalanine + 2-Oxoglutarate <=> Phenylpyruvate + D-Glutamate (R01582, EC 2.6.1.21). Catalysed by D-alanine transaminase: AWR26_19725.
  2-Phenylacetamide => Phenylacetic acid. 2-Phenylacetamide + H2O <=> Phenylacetic acid + Ammonia (R02540, EC 3.5.1.4). Catalysed by amidase: AWR26_07355, AWR26_13260.
  L-Phenylalanine => N-Acetyl-L-phenylalanine. Acetyl-CoA + L-Phenylalanine <=> CoA + N-Acetyl-L-phenylalanine (R00693, EC 2.3.1.53). Catalysed by L-phenylalanine/L-methionine N-acetyltransferase: yhhY (AWR26_01585).
  L-Phenylalanine => 2-Phenylacetamide. L-Phenylalanine + Oxygen <=> 2-Phenylacetamide + CO2 (R00698, EC 1.11.1.21). Catalysed by catalase-peroxidase: katG (AWR26_11045).
  Phenyllactate <=> Phenylpyruvate. Phenyllactate + NADP+ <=> Phenylpyruvate + NADPH + H+ (R01371, EC 1.1.1.237). Catalysed by hydroxycarboxylate dehydrogenase B: AWR26_07420.

Name of this pathway: Phenylalanine metabolism - Kosakonia oryzae
KEGG pathway kor00360
Class: Metabolism > Amino acid metabolism
